Pyrimidine biosynthesis in Litorilituus sediminis JCM 17549

Genome GCF_004295665.1 (Gammaproteobacteria); 10 of 10 orthologous groups present.

- PyrB, Asparta (COG0540; Hte carbamoyltransferase, catalytic subunit): EMK97_RS13030 (WP_130602852.1, 338 aa)
- PyrC, Dihydroorotase (COG0418; EC 3.5.2.3): EMK97_RS02080 (WP_130598988.1, 344 aa)
- AllB, Dihydroorotase (COG0044; EC 3.5.2.3): EMK97_RS07665 (WP_130600930.1, 379 aa)
- PyrD, Dihydroorotate dehydrogenase (COG0167; EC 1.3.5.2): EMK97_RS02505 (WP_130599144.1, 336 aa)
- PyrE, Orotate phosphoribosyltransferase (COG0461; EC 2.4.2.10): EMK97_RS10815 (WP_130602062.1, 221 aa)
- PyrF, Orotidine-5'-phosphate decarboxylase (COG0284; EC 4.1.1.23): EMK97_RS01915 (WP_130598934.1, 232 aa)
- Adk, Adenylate kinase (COG0563; EC 2.7.4.3): EMK97_RS01090 (WP_130598629.1, 163 aa), EMK97_RS06135 (WP_130600396.1, 214 aa)
- PyrH, Uridylate kinase (COG0528; EC 2.7.4.22): EMK97_RS05110 (WP_130600030.1, 243 aa)
- Ndk, Nucleoside diphosphate kinase (COG0105; EC 2.7.4.6): EMK97_RS08255 (WP_130601134.1, 143 aa)
- PyrG, CTP synthase (UTP-ammonia lyase) (COG0504; EC 6.3.4.2): EMK97_RS15925 (WP_130603778.1, 545 aa)
